Organism: Longilinea arvoryzae. Proteins placed by automatic annotation (unreviewed entries).

Member: preQ1 synthase (EC 1.7.1.13). Genes: queF (LARV_00464, A0A0S7BF88)
  7-aminomethyl-7-carbaguanine + 2 NADP(+) = 7-cyano-7-carbaguanine + 2 NADPH + 3 H(+) [RHEA:13409]
Member: tRNA-guanosine(34) preQ1 transglycosylase (EC 2.4.2.29). Genes: tgt (LARV_01993, A0A0S7BI06)
  7-aminomethyl-7-carbaguanine + guanosine(34) in tRNA = 7-aminomethyl-7-carbaguanosine(34) in tRNA + guanine [RHEA:24104]
Member: S-adenosylmethionine:tRNA ribosyltransferase-isomerase (EC 2.4.99.17). Genes: queA (LARV_02128, A0A0S7BJ42)
  7-aminomethyl-7-carbaguanosine(34) in tRNA + S-adenosyl-L-methionine = epoxyqueuosine(34) in tRNA + adenine + L-methionine + 2 H(+) [RHEA:32155]

Pathway: tRNA-queuosine biosynthesis (trna modification) in Longilinea arvoryzae.
